A KEGG organism pathway
Organism: Mycolicibacterium frederiksbergense (Prokaryotes > Bacteria > Actinomycetota > Mycolicibacterium)
Genes are placed on KEGG's reference pathway by orthology. The organism may not use every step.
Only part of this genome's gene assignments is listed here.

## Reactions
  Acetyl-CoA <=> Acetoacetyl-CoA. 2 Acetyl-CoA <=> CoA + Acetoacetyl-CoA (R00238, EC 2.3.1.9). Catalysed by acetyl-CoA C-acetyltransferase: EXE63_23820.
  Acetoacetate <=> (R)-3-Hydroxybutanoate. (R)-3-Hydroxybutanoate + NAD+ <=> Acetoacetate + NADH + H+ (R01361, EC 1.1.1.30). Catalysed by 3-hydroxybutyrate dehydrogenase: EXE63_18725.
  4-Aminobutanoate <=> Succinate semialdehyde. 4-Aminobutanoate + 2-Oxoglutarate <=> Succinate semialdehyde + L-Glutamate (R01648, EC 2.6.1.19). Catalysed by 4-aminobutyrate aminotransferase / (S)-3-amino-2-methylpropionate transaminase / 5-aminovalerate transaminase: gabT (EXE63_31390).
  Succinate <=> Fumarate. Quinone + Succinate <=> Hydroquinone + Fumarate (R02164, EC 1.3.5.1). Catalysed by succinate dehydrogenase flavoprotein subunit: EXE63_13450; succinate dehydrogenase cytochrome b subunit: sdhC (EXE63_08225).
  Pyruvate => (S)-2-Acetolactate. (S)-2-Acetolactate + CO2 <=> 2 Pyruvate (R00226, EC 2.2.1.6). Catalysed by acetolactate synthase I/III small subunit: ilvN (EXE63_04165).
  (R)-Acetoin <=> (R,R)-Butane-2,3-diol. (R,R)-Butane-2,3-diol + NAD+ <=> (R)-Acetoin + NADH + H+ (R02946, EC 1.1.1.4). Catalysed by (R,R)-butanediol dehydrogenase / meso-butanediol dehydrogenase / diacetyl reductase: EXE63_06780, EXE63_06890; meso-butanediol dehydrogenase / (S,S)-butanediol dehydrogenase / diacetyl reductase: EXE63_30595.
  Diacetyl => (R)-Acetoin. (R)-Acetoin + NAD+ <=> Diacetyl + NADH + H+ (R02855, EC 1.1.1.303). Catalysed by (R,R)-butanediol dehydrogenase / meso-butanediol dehydrogenase / diacetyl reductase: EXE63_06780, EXE63_06890; meso-butanediol dehydrogenase / (S,S)-butanediol dehydrogenase / diacetyl reductase: EXE63_30595.
  Diacetyl => (S)-Acetoin. Diacetyl + NADH + H+ <=> (S)-Acetoin + NAD+ (R09078, EC 1.1.1.304). Catalysed by meso-butanediol dehydrogenase / (S,S)-butanediol dehydrogenase / diacetyl reductase: EXE63_30595.
  (S)-Acetoin <=> (S,S)-Butane-2,3-diol. (S,S)-Butane-2,3-diol + NAD+ <=> (S)-Acetoin + NADH + H+ (R03707, EC 1.1.1.76). Catalysed by meso-butanediol dehydrogenase / (S,S)-butanediol dehydrogenase / diacetyl reductase: EXE63_30595.
  Butanal => Butanoyl-CoA. Butanal + CoA + NAD+ <=> Butanoyl-CoA + NADH + H+ (R01172, EC 1.2.1.10). Catalysed by acetaldehyde dehydrogenase: EXE63_18995.
  Crotonoyl-CoA <=> (S)-3-Hydroxybutanoyl-CoA. (S)-3-Hydroxybutanoyl-CoA <=> Crotonoyl-CoA + H2O (R03026, EC 4.2.1.17). Catalysed by enoyl-CoA hydratase: EXE63_24785, EXE63_30490.
  meso-2,3-Butanediol <=> (S)-Acetoin. meso-2,3-Butanediol + NAD+ <=> (S)-Acetoin + NADH + H+ (R10504, EC 1.1.1.-). Catalysed by (R,R)-butanediol dehydrogenase / meso-butanediol dehydrogenase / diacetyl reductase: EXE63_06780, EXE63_06890.
  meso-2,3-Butanediol <=> (R)-Acetoin. meso-2,3-Butanediol + NAD+ <=> (R)-Acetoin + NADH + H+ (R10505, EC 1.1.1.-). Catalysed by meso-butanediol dehydrogenase / (S,S)-butanediol dehydrogenase / diacetyl reductase: EXE63_30595.

This pathway is Butanoate metabolism - Mycolicibacterium frederiksbergense.
KEGG pathway mfre00650
Class: Metabolism > Carbohydrate metabolism
